EMBL GEMs Kocuria kristinae NBRC 15354: genome-scale metabolic model of Kocuria kristinae NBRC 15354
Built automatically with CarveMe from the RefSeq genome (Machado et al. 2018, PMID 30192979).

The model has 1336 reactions, 1005 metabolites and 577 genes. Metabolites by compartment: cytosol 690, periplasm 160, extracellular space 155.
The model file names no subsystems; reactions are grouped by the subsystem or pathway that their identifiers have in BiGG, VMH, KEGG or MetaCyc, so a group may be only a fragment of its pathway.

Subsystems (reactions, genes):
- Exchange and demand reactions: 155, 0
- Transport, Inner Membrane: 121, 52
- Cell Envelope Biosynthesis: 106, 35
- Cofactor and Prosthetic Group Biosynthesis: 78, 69
- Transport: 74, 51
- Glycerophospholipid metabolism: 73, 10
- Nucleotide Salvage Pathway: 66, 34
- Alternate Carbon Metabolism: 47, 30
- Transport, Outer Membrane Porin: 47, 1
- Transport, extracellular: 42, 31
- Membrane Lipid Metabolism: 42, 9
- Inorganic Ion Transport and Metabolism: 39, 18
- Arginine and proline metabolism: 30, 26
- Tyrosine, Tryptophan, and Phenylalanine Metabolism: 21, 23
- Purine and Pyrimidine Biosynthesis: 20, 21
- Reactions with no subsystem: 19, 11
- Methionine Metabolism: 17, 12
- Glycolysis / Gluconeogenesis: 17, 23
- Valine, leucine, and isoleucine metabolism: 15, 10
- Citric Acid Cycle: 13, 20
- Cysteine Metabolism: 13, 8
- Oxidative Phosphorylation: 13, 19
- Threonine and Lysine Metabolism: 12, 13
- Folate Metabolism: 12, 10
- Transport, Outer Membrane: 11, 1
- Murein Biosynthesis: 11, 5
- Pyruvate metabolism: 10, 9
- Histidine metabolism: 10, 10
- Pentose phosphate pathway: 10, 8
- Murein Recycling: 9, 3
- Carbohydrates and related molecules: 9, 3
- 4 hydroxyphenylacetate catabolism: 8, 5
- Glycine and Serine Metabolism: 8, 8
- Phosphate and sulfur: 7, 1
- Alanine and Aspartate Metabolism: 6, 9
- Lysine metabolism: 6, 5
- Sterol Biosynthesis: 6, 3
- Fatty Acid Metabolism: 6, 1
- Aromatic Compounds Degradation, B Ketoadipate pathway: 5, 4
- Vitamins and Cofactor Biosynthesis: 5, 3
- Methylglyoxal Metabolism: 5, 5
- Glutamate metabolism: 5, 7
- Amino Acid Metabolism: 4, 6
- Polyprenyl Metabolism: 4, 1
- Nitrogen metabolism: 4, 3
- Anaplerotic Reactions: 4, 4
- Nucleotide Metabolism: 3, 3
- TCA cycle: 3, 5
- Glycerolipid metabolism: 3, 5
- Redox Metabolism: 3, 5
- Aromatic Compound degradation: 3, 1
- Pyrimidine metabolism: 3, 2
- Fatty acid activation: 3, 4
- Membrane bioenergetics: 3, 1
- Amino acids and related molecules: 3, 2
- Sulfur metabolism: 2, 2
- Glycine, serine and threonine metabolism: 2, 2
- Butanoate metabolism: 2, 2
- Aromatic Compounds Degradation, Toluene Pathway: 2, 2
- Folate biosynthesis: 2, 0
- Glyoxylate Metabolism: 2, 1
- Tyrosine metabolism: 2, 2
- Biomass and maintenance functions: 2, 3
- Gluconeogenesis: 2, 4
- Respiration: 2, 2
- Pentose and glucuronate interconversions: 2, 2
- Cofactor Metabolism: 2, 2
- Benzoate degradation: 1, 2
- Urea cycle and metabolism of amino groups: 1, 1
- Aminosugars metabolism: 1, 1
- Carbohydrate Metabolism: 1, 1
- Propanoate metabolism: 1, 3
- Pyruvate Met: 1, 1
- IMP Biosynthesis: 1, 3
- Ubiquinone Biosynthesis: 1, 1
- Urea cycle/amino group metabolism: 1, 1
- Alternate Carbon and Nitrogen source, Amines and Polyamines Metabolism: 1, 1
- Coenzymes and prosthetic groups: 1, 1
- Other Amino Acid Metabolism: 1, 2
- UTP/CTP de novo Synthesis: 1, 1
- Phenylacetyl-CoA pathway: 1, 0
- Fatty Acid Degradation: 1, 3
- Central Metabolism: 1, 3
- One carbon pool by folate: 1, 1
- Glyoxylate and dicarboxylate metabolism: 1, 2
- Glycine, serine, alanine, and threonine metabolism: 1, 1
- Channel-type facilitator: 1, 3
- Laminarine Metabolism: 1, 1
- Starch and sucrose metabolism: 1, 1
- Inositol phosphate metabolism: 1, 0
- 1 2 Propanediol Catabolism: 1, 0
- Nicotinate and nicotinamide metabolism: 1, 1
- Purine metabolism: 1, 1
- Other: 1, 0
- Photorespiration/Glyoxylate Degredation: 1, 0
- Aromatic Acid Breakdown: 1, 1
- Phenylalanine metabolism: 1, 0
- CoA Biosynthesis: 1, 1
- ATP-driven transport: 1, 0
- Galactose metabolism: 1, 0
- Raffinose Metabolism: 1, 1
- Fructose and mannose metabolism: 1, 1
- Secondary transporters: 1, 0
- Lipopolysaccharide biosynthesis: 1, 1
- Cofactor and Prosthetic Group Metabolism: 1, 2
- Thiamine metabolism: 1, 1
- Tryptophan metabolism: 1, 3

Biomass reaction Biomass reaction: 0.000215957 10-Formyltetrahydrofolate + 0.497466 L-Alanine + 0.000215957 S-Adenosyl-L-methionine + 0.286451 L-Arginine + 0.233442 L-Asparagine + 0.233442 L-Aspartate + 52.4155 ATP + 0.00504062 Calcium + 0.00504062 Chloride + 0.000557809 Coenzyme A + 9.68419e-05 Co2+ + 0.129292 CTP + 0.000686609 Cu2+ + 0.0886878 L-Cysteine + 0.0253397 DATP + 0.0261638 DCTP + 0.0261638 DGTP + 0.0253397 DTTP + 0.000215957 Flavin adenine dinucleotide oxidized + 0.00650293 Fe2+ + 0.00756142 Fe3+ + 0.254849 L-Glutamine + 0.254849 L-Glutamate + 0.59329 Glycine + 0.208303 GTP + 47.0666 H2O + 0.0917461 L-Histidine + 0.281354 L-Isoleucine + 0.189029 Potassium + 0.436303 L-Leucine + 0.332324 L-Lysine + 0.148832 L-Methionine + 0.00840103 Magnesium + 0.000215957 5,10-Methylenetetrahydrofolate + 0.000669178 Mn2+ + 9.68419e-05 Menaquinol 8 + 0.00177318 Nicotinamide adenine dinucleotide + 0.000432883 Nicotinamide adenine dinucleotide phosphate + 0.179414 L-Phenylalanine + 0.214074 L-Proline + 0.000215957 Pyridoxal 5'-phosphate + 0.000215957 Riboflavin + 0.208977 L-Serine + 0.004201 Sulfate + 0.000215957 5,6,7,8-Tetrahydrofolate + 0.000215957 Thiamine diphosphate + 0.245675 L-Threonine + 0.0550478 L-Tryptophan + 0.133541 L-Tyrosine + 0.0968419 Undecaprenyl-diphospho-N-acetylmuramoyl-(N-acetylglucosamine)-L-ala-D-glu-meso-2,6-diaminopimeloyl-D-ala-D-ala + 0.139553 UTP + 0.409798 L-Valine + 0.000330231 Zinc => 52.2462 ADP + 52.2462 H+ + 52.242 Phosphate + 0.749462 Diphosphate